A KEGG organism pathway
Organism: Thioalkalivibrio nitratireducens (Prokaryotes > Bacteria > other Gammaproteobacteria > Thioalkalivibrio)
Derived from the reference map by orthology, which does not show that the pathway is active here.

[Interactions and regulation (reference wiring, genes placed by orthology)]
- beta-Lactam antibiotics inhibits mrcA_[H], mrdA_[H], penA_[H] and the complex of acrD_[C] group (acrD_[C], acrB_[C], TVNIR_0801 [acrB], TVNIR_2923 [acrB], TVNIR_2947 [acrB], TVNIR_3389 [acrB]) + yegM_[C] group (yegM_[C], mdtA_[H], TVNIR_0276 [acrA], TVNIR_0800 [acrA], TVNIR_2908 [acrA], TVNIR_2922 [acrA], TVNIR_2948 [acrA]) + arpC_[H]/tolC_[H]/TVNIR_2924 [tolC].
- beta-Lactam antibiotics indirectly activates ampG4_[H].
- ampG4_[H] indirectly activates nagZ_[H].

[Genes]
- ampG4_[H] (TVNIR_3758): AmpG permease [K08218]
- nagZ_[H] (TVNIR_1608): Beta N-acetyl-glucosaminidase [K01207; EC 3.2.1.52]
- TVNIR_0276: multidrug-efflux system secretion protein, HlyD family [K03585]
- TVNIR_0800: multidrug-efflux system secretion protein, HlyD family [K03585]
- yegM_[C] (TVNIR_1200): putative Co/Zn/Cd efflux system membrane fusion protein [K03585]
- TVNIR_2908: efflux transporter, RND family, MFP subunit [K03585]
- TVNIR_2922: Secretion protein HlyD [K03585]
- TVNIR_2948: Efflux transporter, RND family, MFP subunit, AcrA/E family [K03585]
- mdtA_[H] (TVNIR_3390): multidrug-efflux system secretion protein, HlyD family [K03585]
- acrD_[C] (TVNIR_0277): RND multidrug efflux transporter; Acriflavin resistance protein [K18138]
- TVNIR_0801: Acriflavin resistance protein [K18138]
- acrB_[C] (TVNIR_1199): RND multidrug efflux transporter; Acriflavin resistance protein [K18138]
- TVNIR_2923: acriflavin resistance protein [K18138]
- TVNIR_2947: Acriflavin resistance protein [K18138]
- TVNIR_3389: Acriflavin resistance protein [K18138]
- arpC_[H] (TVNIR_2511): outer membrane efflux protein [K12340]
- TVNIR_2924: Outer membrane efflux protein [K12340]
- tolC_[H] (TVNIR_3630): Type I secretion outer membrane protein, TolC precursor [K12340]
- mrcA_[H] (TVNIR_3474): Multimodular transpeptidase-transglycosylase [K05366; EC 2.4.99.28, 3.4.16.4]
- mrdA_[H] (TVNIR_2204): Penicillin-binding protein 2 (PBP-2) [K05515; EC 3.4.16.4]
- penA_[H] (TVNIR_2610): Cell division protein FtsI (Peptidoglycan synthetase) [K03587; EC 3.4.16.4]

Name of this pathway: beta-Lactam resistance - Thioalkalivibrio nitratireducens
KEGG pathway tni01501
Class: Human Diseases > Drug resistance: antimicrobial
